Organism: Trochodendron aralioides
Source: MapMan bin assignment (PLAZA 5.0)

Genes assigned to this bin (4):
TAR627G0946, TAR375G0568, TAR629G2060, TAR374G0956

MapMan bin: Phytohormone action > jasmonic acid > conjugation and degradation > jasmonoyl-amino acid synthetase (JAR1)
Identifier: 11.7.3.2
Parent bin: Phytohormone action > jasmonic acid > conjugation and degradation
